One subsystem of EMBL GEMs Jeotgalibacillus malaysiensis D5, a genome-scale metabolic model of Jeotgalibacillus malaysiensis D5: 3 reactions and 4 genes.
The model file names no subsystems; reactions are grouped by the subsystem or pathway that their identifiers have in BiGG, VMH, KEGG or MetaCyc, so a group may be only a fragment of its pathway.

1. Isobutyryl-CoA mutase, EC 5.4.99.13
   Butanoyl-CoA <-> Isobutyryl-CoA  (cytosol)

2. Inositol 2-dehydrogenase, EC 1.1.1.18
   Myo-Inositol + NAD+ -> H+ + NADH + 2-Inosose  (cytosol)
   Genes: WP_039807816.1 or WP_039811949.1

3. 3-oxoacid CoA-transferase (Succinyl-CoA: acetoacetate), EC 2.8.3.5
   Acetoacetate + Succinyl-CoA -> Acetoacetyl-CoA + Succinate  (cytosol)
   Genes: WP_039812234.1 or (WP_039809509.1 and WP_039812234.1)

Subsystem: Central Metabolism